Methylglyoxal Metabolism in Facklamia ignava CCUG 37419
Subsystem of EMBL GEMs Facklamia ignava CCUG 37419, a genome-scale metabolic model of Facklamia ignava CCUG 37419. It holds 4 reactions and 4 genes.
The model file names no subsystems; reactions are grouped by the subsystem or pathway that their identifiers have in BiGG, VMH, KEGG or MetaCyc, so a group may be only a fragment of its pathway.

1. Methylglyoxal synthase (MGSA), EC 4.2.3.3
   Dihydroxyacetone phosphate → Methylglyoxal + Phosphate  (cytosol)
   Genes: none (spontaneous)

2. Aldose reductase (methylglyoxal) (ALR2), EC 1.1.1.-
   H+ + Methylglyoxal + Nicotinamide adenine dinucleotide phosphate - reduced → Acetol + Nicotinamide adenine dinucleotide phosphate  (cytosol)
   Genes: WP_006701016.1

3. Lactoylglutathione lyase (LGTHL), EC 4.4.1.5
   Reduced glutathione + Methylglyoxal → (R)-S-Lactoylglutathione  (cytosol)
   Genes: WP_006701023.1

4. Hydroxyacylglutathione hydrolase (GLYOX), EC 3.1.2.6
   H2O + (R)-S-Lactoylglutathione → Reduced glutathione + H+ + D-Lactate  (cytosol)
   Genes: WP_006700784.1 or WP_040442917.1